One subsystem of AGORA2 Haemophilus pittmaniae HK 85, a genome-scale metabolic model of Haemophilus pittmaniae HK 85, version 2.01: 8 reactions and 7 genes.
Reactions are grouped by the subsystem they have in other AGORA2 strains.

1. histidinol-phosphatase, EC 3.1.3.15
   H2O + L-Histidinol phosphate → L-Histidinol + phosphate  (cytoplasm)
   Genes: HMPREF9952_RS07070

2. L-histidinol:NAD+ oxidoreductase
   L-Histidinol + NAD+ ⇌ H+ + L-Histidinal + NADH  (cytoplasm)
   Genes: HMPREF9952_RS07085

3. L-histidinal:NAD+ oxidoreductase
   H2O + L-Histidinal + NAD+ → 2 H+ + L-histidine + NADH  (cytoplasm)
   Genes: HMPREF9952_RS07085

4. Histidinol-phosphate aminotransferase (EC 2.6.1.9)
   2-Oxoglutarate + L-Histidinol phosphate ⇌ L-glutamate + 3-(Imidazol-4-yl)-2-oxopropyl phosphate  (cytoplasm)
   Genes: HMPREF9952_RS08635 and HMPREF9952_RS07075

5. Imidazole-glycerol-3-phosphate synthase, EC 2.4.2.-
   L-glutamine + 5-[(5-phospho-1-deoxyribulos-1-ylamino)methylideneamino]-1-(5-phosphoribosyl)imidazole-4-carboxamide → 5-Amino-1-(5-Phospho-D-ribosyl)imidazole-4-carboxamide + D-erythro-1-(Imidazol-4-yl)glycerol 3-phosphate + L-glutamate + H+  (cytoplasm)
   Genes: HMPREF9952_RS07060 and HMPREF9952_RS07050

6. imidazoleglycerol-phosphate dehydratase, EC 4.2.1.19
   D-erythro-1-(Imidazol-4-yl)glycerol 3-phosphate → H2O + 3-(Imidazol-4-yl)-2-oxopropyl phosphate  (cytoplasm)
   Genes: HMPREF9952_RS07070

7. phosphoribosyl-ATP pyrophosphatase, EC 3.6.1.31
   H2O + 1-(5-Phosphoribosyl)-ATP → H+ + Diphosphate + 1-(5-Phosphoribosyl)-AMP  (cytoplasm)
   Genes: HMPREF9952_RS07045 and HMPREF9952_RS07045

8. phosphoribosyl-AMP cyclohydrolase, EC 3.5.4.19
   H2O + 1-(5-Phosphoribosyl)-AMP → 1-(5-Phosphoribosyl)-5-[(5-phosphoribosylamino)methylideneamino]imidazole-4-carboxamide  (cytoplasm)
   Genes: HMPREF9952_RS07045 and HMPREF9952_RS07045

Subsystem: Histidine metabolism